EMBL GEMs Flexibacter flexilis DSM 6793: genome-scale metabolic model of Flexibacter flexilis DSM 6793
Built automatically with CarveMe from the RefSeq genome (Machado et al. 2018, PMID 30192979).

The model has 1460 reactions, 1101 metabolites and 592 genes. Metabolites by compartment: cytosol 808, periplasm 161, extracellular space 132.
The model file names no subsystems; reactions are grouped by the subsystem or pathway that their identifiers have in BiGG, VMH, KEGG or MetaCyc, so a group may be only a fragment of its pathway.

Subsystems (reactions, genes):
- Exchange and demand reactions: 130, 0
- Cell Envelope Biosynthesis: 111, 43
- Cofactor and Prosthetic Group Biosynthesis: 108, 83
- Glycerophospholipid metabolism: 96, 10
- Nucleotide Salvage Pathway: 93, 46
- Transport, Inner Membrane: 75, 20
- Lipopolysaccharide Biosynthesis / Recycling: 73, 28
- Alternate Carbon Metabolism: 64, 50
- Transport, Outer Membrane Porin: 57, 4
- Membrane Lipid Metabolism: 43, 23
- Transport: 39, 28
- Transport, extracellular: 29, 13
- Murein Recycling: 28, 14
- Inorganic Ion Transport and Metabolism: 25, 13
- Purine and Pyrimidine Biosynthesis: 23, 21
- Transport, Outer Membrane: 22, 7
- Arginine and proline metabolism: 21, 20
- Tyrosine, Tryptophan, and Phenylalanine Metabolism: 20, 20
- Methionine Metabolism: 18, 15
- Folate Metabolism: 18, 11
- Glycolysis / Gluconeogenesis: 17, 19
- Lysine metabolism: 16, 9
- Histidine metabolism: 14, 14
- Oxidative Phosphorylation: 14, 11
- Threonine and Lysine Metabolism: 12, 14
- Murein Biosynthesis: 12, 6
- Reactions with no subsystem: 11, 8
- PHAs Metabolism: 10, 1
- Cysteine Metabolism: 10, 13
- Pentose phosphate pathway: 10, 8
- Aromatic Compound degradation: 9, 4
- Citric Acid Cycle: 9, 14
- Membrane Metabolism: 9, 1
- Amino acids and related molecules: 9, 6
- Valine, leucine, and isoleucine metabolism: 8, 4
- Nitrogen metabolism: 8, 5
- Glycine and Serine Metabolism: 8, 9
- Energy Metabolism: 7, 7
- Anaplerotic Reactions: 7, 10
- NAD Metabolism: 7, 5
- Tyrosine metabolism: 6, 3
- Lipids: 6, 5
- Alanine and Aspartate Metabolism: 6, 10
- Glutamate metabolism: 6, 7
- 4 hydroxyphenylacetate catabolism: 5, 1
- Pyruvate metabolism: 5, 5
- Amino Acid Metabolism: 5, 3
- Vitamins and Cofactor Biosynthesis: 4, 4
- Lysine biosynthesis: 4, 3
- Methylglyoxal Metabolism: 4, 4
- Aromatic Compounds Degradation, B Ketoadipate pathway: 4, 4
- Pyrimidine metabolism: 4, 3
- Valine, leucine and isoleucine degradation: 4, 2
- Fatty acid activation: 4, 3
- Glycine, serine, alanine, and threonine metabolism: 4, 4
- Fatty Acid Degradation: 3, 5
- Riboflavin metabolism: 3, 3
- Nucleotide Metabolism: 3, 3
- TCA cycle: 3, 4
- Terpenoid backbone biosynthesis: 3, 2
- Central Metabolism: 3, 8
- Propanoate metabolism: 2, 4
- Nucleotides and nucleic acids: 2, 4
- Glycerolipid metabolism: 2, 4
- Sulfur metabolism: 2, 1
- Purine metabolism: 2, 1
- Starch and sucrose metabolism: 2, 2
- cyanophycin metabolism: 2, 2
- Folate biosynthesis: 2, 2
- Polyprenyl Metabolism: 2, 1
- Glucan Metabolism: 2, 1
- Glyoxylate and dicarboxylate metabolism: 2, 2
- Putative Transporters: 2, 1
- Biomass and maintenance functions: 2, 3
- Gluconeogenesis: 2, 1
- Xylan Metabolism: 2, 1
- Ubiquinone and other terpenoid-quinone biosynthesis: 1, 1
- Benzoate degradation: 1, 1
- Urea cycle and metabolism of amino groups: 1, 1
- Aminosugars metabolism: 1, 0
- Nucleotides: 1, 1
- IMP Biosynthesis: 1, 2
- Redox Metabolism: 1, 1
- Tryptophan metabolism: 1, 1
- Starch metabolism: 1, 1
- Phenylalanine, tyrosine and tryptophan biosynthesis: 1, 2
- Carbohydrates and related molecules: 1, 1
- UTP/CTP de novo Synthesis: 1, 1
- Tetrahydrobiopterin: 1, 1
- Fatty Acid Metabolism: 1, 0
- Fatty acid synthesis: 1, 0
- Photosynthesis: 1, 0
- Galactose metabolism: 1, 0
- Glycine, serine and threonine metabolism: 1, 0
- One carbon pool by folate: 1, 2
- Glycogen Metabolism: 1, 1
- Glutathione metabolism: 1, 1
- Butanoate metabolism: 1, 1
- Citrate cycle (TCA cycle): 1, 1
- Respiratory chain: 1, 0
- Laminarine Metabolism: 1, 1
- 1 2 Propanediol Catabolism: 1, 0
- Other: 1, 0
- Nitrite metabolism: 1, 1
- Arabinogalactan biosynthesis: 1, 1
- Aromatic Acid Breakdown: 1, 1
- Homogentisate Pathway: 1, 1
- Respiration: 1, 1
- Calvin cycle/Pentose phosphate pathway: 1, 1
- Vitamin B6 metabolism: 1, 1
- Pyridoxine Metabolism: 1, 1
- Alternate Carbon source: 1, 0
- Carbon fixation: 1, 0
- Oxidoreduction of electron transfer metabolites: 1, 1
- SUC transport: 1, 0
- Lipopolysaccharide biosynthesis: 1, 1
- Cofactor and Prosthetic Group Metabolism: 1, 5

Biomass reaction Biomass reaction: 0.000215957 10-Formyltetrahydrofolate + 0.497466 L-Alanine + 0.000215957 S-Adenosyl-L-methionine + 0.286451 L-Arginine + 0.233442 L-Asparagine + 0.233442 L-Aspartate + 52.4155 ATP + 0.00504062 Calcium + 0.00504062 Chloride + 0.000557809 Coenzyme A + 9.68419e-05 Co2+ + 0.129292 CTP + 0.000686609 Cu2+ + 0.0886878 L-Cysteine + 0.0253397 DATP + 0.0261638 DCTP + 0.0261638 DGTP + 0.0253397 DTTP + 0.000215957 Flavin adenine dinucleotide oxidized + 0.00650293 Fe2+ + 0.00756142 Fe3+ + 0.254849 L-Glutamine + 0.254849 L-Glutamate + 0.59329 Glycine + 0.208303 GTP + 47.0666 H2O + 0.0917461 L-Histidine + 0.281354 L-Isoleucine + 0.189029 Potassium + 0.436303 L-Leucine + 0.332324 L-Lysine + 0.148832 L-Methionine + 0.00840103 Magnesium + 0.000215957 5,10-Methylenetetrahydrofolate + 0.000669178 Mn2+ + 9.68419e-05 Menaquinol 8 + 0.00177318 Nicotinamide adenine dinucleotide + 0.000432883 Nicotinamide adenine dinucleotide phosphate + 0.179414 L-Phenylalanine + 0.214074 L-Proline + 0.000215957 Pyridoxal 5'-phosphate + 0.000215957 Riboflavin + 0.208977 L-Serine + 0.004201 Sulfate + 0.000215957 5,6,7,8-Tetrahydrofolate + 0.000215957 Thiamine diphosphate + 0.245675 L-Threonine + 0.0550478 L-Tryptophan + 0.133541 L-Tyrosine + 0.0968419 Undecaprenyl-diphospho-N-acetylmuramoyl-(N-acetylglucosamine)-L-ala-D-glu-meso-2,6-diaminopimeloyl-D-ala-D-ala + 0.139553 UTP + 0.409798 L-Valine + 0.000330231 Zinc => 52.2462 ADP + 52.2462 H+ + 52.242 Phosphate + 0.749462 Diphosphate